A KEGG organism pathway
Organism: Nostoc sp. CENA543 (Prokaryotes > Bacteria > Cyanobacteriota > Nostoc)
Projected from a reference pathway through KEGG orthologs, so not all of it need apply to this organism.

## Reactions
  5-Fluoromuconolactone => 2-Maleylacetate. 5-Fluoromuconolactone + H2O <=> 2-Maleylacetate + Hydrofluoric acid (R08120, EC 3.1.1.45). Catalysed by carboxymethylenebutenolidase: CLI64_03490, CLI64_14880, CLI64_17930, CLI64_19750, CLI64_27895.
  4-Fluoromuconolactone => 2-Maleylacetate. 4-Fluoromuconolactone + H2O <=> 2-Maleylacetate + Hydrofluoric acid (R08121, EC 3.1.1.45). Catalysed by carboxymethylenebutenolidase: CLI64_03490, CLI64_14880, CLI64_17930, CLI64_19750, CLI64_27895.

## Compounds on the reference map, across all species
Catechol; 2-Maleylacetate; 2-Chlorobenzoate; 2-Fluorobenzoate; 3-Fluorobenzoate; 4-Chlorobenzoate; 4-Fluorobenzoate; 4-Fluorobenzoyl-CoA; 4-Hydroxybenzoyl-CoA; 3,5-Dibromo-4-hydroxybenzoate; Bromoxynil; 4-Chlorobenzoyl-CoA; 2,4-Dichlorobenzoate; 2,4-Dichlorobenzoyl-CoA; Fluorobenzene; 3,5-Dibromo-4-hydroxybenzamide; 2,6-Dibromophenol; 2,6-Dibromohydroquinone; 2-Bromomaleylacetate; 3-Fluorocatechol; 4-Fluorocatechol; 3-Fluoro-cis,cis-muconate; 2-Fluoro-cis,cis-muconate; 4-Fluoromuconolactone; 5-Fluoromuconolactone; 3-Fluorocyclohexadiene-cis,cis-1,2-diol-1-carboxylate; 5-Fluorocyclohexadiene-cis,cis-1,2-diol-1-carboxylate; 4-Fluorocyclohexadiene-cis,cis-1,2-diol-1-carboxylate; 6-Fluorocyclohexadiene-cis,cis-1,2-diol-1-carboxylate; 2-Fluorocyclohexadiene-cis,cis-1,2-diol-1-carboxylate; 4-Fluorocyclohexadiene-cis,cis-1,2-diol; 1-Fluorocyclohexadiene-cis,cis-1,2-diol

The pathway described above: Fluorobenzoate degradation - Nostoc sp. CENA543
KEGG pathway noe00364
Class: Metabolism > Xenobiotics biodegradation and metabolism
